Pathway: Measles - Physeter macrocephalus (sperm whale)
KEGG pathway pcad05162
Organism: Physeter macrocephalus (sperm whale) (Eukaryotes > Animals > Mammals > Artiodactyla)
Genes are placed on KEGG's reference pathway by orthology. The organism may not use every step.
Class: Human Diseases > Infectious disease: viral

Measles virus (MV) is highly contagious virus that leads infant death worldwide. Humans are the unique natural reservoir for this virus. MV infection is characterized by virus-induced immune suppression that can lead to increased susceptibility to secondary bacterial and viral infections. The P, V and C proteins act as virulence factors to suppress innate immune response in host by inhibiting signaling for both type I IFN induction and JAK/STAT-mediated interferon-stimulated gene (ISG) induction. Moreover,  H protein expressed on viral particles and binding to SLAM or CD46,  as well as N protein liberated from infected cells and interacting with Fc-gamma R, causes an inhibition of IL-12 synthesis in dendritic cells. IL-12 is a key cytokine inducing cellular immune responses to protect host from the harm caused by pathogenic infections.

Interactions and regulation (reference wiring, genes placed by orthology):
- RIGI activates AP5S1.
- AP5S1 activates TRAF3 and CHUK group (CHUK, IKBKB, IKBKG, 114485485 [IKBKG]).
- TRAF3 activates the complex of IKBKE + TBK1.
- The complex of IKBKE + TBK1 activates IRF3 by phosphorylation.
- IRF3 induces expression of 102980314 [IFNA]/112065747 [IFNA] and IFNB1.
- CHUK group activates NFKBIB/NFKBIA.
- IFIH1 activates AP5S1.
- NFKB1/RELA induces expression of 102980314 [IFNA]/112065747 [IFNA] and IFNB1.
- TLR2/TLR4 activates MYD88.
- MYD88 activates IRAK1/IRAK4.
- IRAK1/IRAK4 activates TRAF6.
- TRAF6 activates the complex of MAP3K7 + TAB2.
- The complex of MAP3K7 + TAB2 activates CHUK group by phosphorylation.
- The complex of MAP3K7 + TAB2 indirectly activates MAPK9/MAPK10/MAPK8.
- MAPK9/MAPK10/MAPK8 activates JUN/FOS.
- JUN/FOS induces expression of IL1A/IL1B, IL6 and IL12A/IL12B.
- TLR7/102979856 [TLR9] activates MYD88.
- IRAK1/IRAK4 activates IRF7.
- IRF7 induces expression of 102980314 [IFNA]/112065747 [IFNA] and IFNB1.
- IFNB1/102980314 [IFNA]/112065747 [IFNA] activates IFNAR1/IFNAR2.
- IFNAR1/IFNAR2 binds JAK1/TYK2.
- JAK1/TYK2 activates STAT1/STAT2 by phosphorylation.
- STAT1/STAT2 binds IRF9.
- IRF9 induces expression of OAS2/OAS1/102996067 [OAS], ADAR, 102982101 [MX] and EIF2AK2.
- RACK1 binds IFNAR1/IFNAR2 and STAT1/STAT2.
- TNFAIP3 inhibits TRAF6.
- NFKB1/RELA induces expression of IL1A/IL1B, IL6 and IL12A/IL12B.
- EIF2AK2 phosphorylates EIF2S1.
- FASLG activates FAS.
- FAS activates 102973514 [FADD]/112067437 [FADD].
- 102973514 [FADD]/112067437 [FADD] activates CASP8.
- CASP8 activates CASP3.
- RCHY1 inhibits TP53 by ubiquitination.
- TP73 induces expression of 102976277 [BBC3].
- TRADD activates 102973514 [FADD]/112067437 [FADD].
- BAD inhibits BCL2 and BCL2L1.
- BCL2 inhibits BAK1.
- CYCS group (CYCS, 102977457 [CYC], 102978194 [CYC], 102978471 [CYC], 102980282 [CYC], 102986675 [CYC], 112063874 [CYC]) activates CASP9.
- CASP9 activates CASP3.
- APAF1 activates CASP9.
- CDKN1B inhibits the complex of CCND1 group (CCND1, CCND2, CCND3, CCNE1, CCNE2) + CDK4/CDK6/CDK2.
- IL2 activates IL2RA/IL2RB/IL2RG.
- IL2RA/IL2RB/IL2RG binds JAK1/JAK3.
- JAK1/JAK3 activates STAT3/STAT5B/102978994 [STAT5A] by phosphorylation.
- CD28 indirectly activates PIK3R3 group (PIK3R3, PIK3R1, PIK3R2, PIK3CB, PIK3CD, PIK3CA).
- PIK3R3 group activates Phosphatidylinositol-3,4,5-trisphosphate.
- Phosphatidylinositol-3,4,5-trisphosphate activates AKT3/AKT1/102990087 [AKT].
- AKT3/AKT1/102990087 [AKT] inhibits GSK3B by phosphorylation.
- CBLB inhibits PIK3R3 group by ubiquitination.
- SLAMF1 inhibits and represses expression of IL12A/IL12B.
- 102983864 [FCGR2B] inhibits and represses expression of IL12A/IL12B.

Genes:
- PIK3CB (102977108): phosphatidylinositol 4,5-bisphosphate 3-kinase catalytic subunit beta isoform [K00922; EC 2.7.1.153]
- PIK3CD (102978952): phosphatidylinositol 4,5-bisphosphate 3-kinase catalytic subunit delta isoform [K00922; EC 2.7.1.153]
- PIK3CA (102986098): phosphatidylinositol 4,5-bisphosphate 3-kinase catalytic subunit alpha isoform [K00922; EC 2.7.1.153]
- APAF1 (102994125): apoptotic protease-activating factor 1 isoform X1 [K02084]
- CDK4 (102985179): cyclin-dependent kinase 4 isoform X1 [K02089; EC 2.7.11.22]
- CDK6 (102992532): cyclin-dependent kinase 6 isoform X1 [K02091; EC 2.7.11.22]
- BAD (102974655): bcl2-associated agonist of cell death [K02158]
- BCL2 (102987942): apoptosis regulator Bcl-2 isoform X1 [K02161]
- CASP3 (102977692): caspase-3 [K02187; EC 3.4.22.56]
- CDK2 (102995000): cyclin-dependent kinase 2 isoform X1 [K02206; EC 2.7.11.22]
- 102973514: FAS-associated death domain protein [K02373]
- 112067437: FAS-associated death domain protein [K02373]
- NFKB1 (102981135): nuclear factor NF-kappa-B p105 subunit isoform X1 [K02580]
- NFKBIB (102995931): NF-kappa-B inhibitor beta [K02581]
- PIK3R3 (102975555): phosphatidylinositol 3-kinase regulatory subunit gamma [K02649]
- PIK3R1 (102991192): phosphatidylinositol 3-kinase regulatory subunit alpha isoform X2 [K02649]
- PIK3R2 (102991779): phosphatidylinositol 3-kinase regulatory subunit beta [K02649]
- GSK3B (102978702): glycogen synthase kinase-3 beta isoform X1 [K03083; EC 2.7.11.26]
- 102975161: LOW QUALITY PROTEIN: casein kinase II subunit alpha-like [K03097; EC 2.7.11.1]
- CSNK2A1 (102976104): casein kinase II subunit alpha [K03097; EC 2.7.11.1]
- CSNK2A2 (102992646): casein kinase II subunit alpha' [K03097; EC 2.7.11.1]
- CSNK2B (102976606): casein kinase II subunit beta [K03115]
- TRADD (102986061): tumor necrosis factor receptor type 1-associated DEATH domain protein isoform X1 [K03171]
- TRAF3 (102974816): TNF receptor-associated factor 3 [K03174]
- TRAF6 (102993207): TNF receptor-associated factor 6 isoform X2 [K03175; EC 2.3.2.27]
- EIF2S1 (102975968): eukaryotic translation initiation factor 2 subunit 1 [K03237]
- EIF3H (102994657): eukaryotic translation initiation factor 3 subunit H [K03247]
- 102973375: LOW QUALITY PROTEIN: heat shock cognate 71 kDa protein-like [K03283]
- 102974358: LOW QUALITY PROTEIN: heat shock cognate 71 kDa protein-like [K03283]
- HSPA8 (102982689): LOW QUALITY PROTEIN: heat shock cognate 71 kDa protein [K03283]
- 102983803: LOW QUALITY PROTEIN: heat shock cognate 71 kDa protein-like [K03283]
- 102986227: LOW QUALITY PROTEIN: heat shock cognate 71 kDa protein-like [K03283]
- 102989030: LOW QUALITY PROTEIN: heat shock cognate 71 kDa protein-like [K03283]
- HSPA6 (102990601): LOW QUALITY PROTEIN: heat shock 70 kDa protein 6 [K03283]
- 102994908: heat shock 70 kDa protein 1B [K03283]
- HSPA1B (102995190): heat shock 70 kDa protein 1B [K03283]
- 102995465: heat shock 70 kDa protein 1-like [K03283]
- FOS (102982453): protein c-Fos [K04379]
- IL1A (102993910): interleukin-1 alpha [K04383]
- FASLG (102979864): tumor necrosis factor ligand superfamily member 6 [K04389]
- FAS (102985097): tumor necrosis factor receptor superfamily member 6 isoform X1 [K04390]
- CASP8 (102988082): caspase-8 isoform X1 [K04398; EC 3.4.22.61]
- CASP9 (102989458): caspase-9 isoform X1 [K04399; EC 3.4.22.62]
- TAB2 (102996495): TGF-beta-activated kinase 1 and MAP3K7-binding protein 2 isoform X1 [K04404]
- MAP3K7 (102995727): mitogen-activated protein kinase kinase kinase 7 isoform X1 [K04427; EC 2.7.11.25]
- MAPK9 (102977417): mitogen-activated protein kinase 9 isoform X1 [K04440; EC 2.7.11.24]
- MAPK10 (102984741): mitogen-activated protein kinase 10 [K04440; EC 2.7.11.24]
- MAPK8 (102996353): mitogen-activated protein kinase 8 isoform X3 [K04440; EC 2.7.11.24]
- JUN (102975458): transcription factor Jun [K04448]
- TP53 (102985658): cellular tumor antigen p53 [K04451]
- AKT3 (102976971): RAC-gamma serine/threonine-protein kinase isoform X3 [K04456; EC 2.7.11.1]
- AKT1 (102981524): RAC-alpha serine/threonine-protein kinase isoform X1 [K04456; EC 2.7.11.1]
- 102990087: RAC-beta serine/threonine-protein kinase [K04456; EC 2.7.11.1]
- CHUK (102977668): inhibitor of nuclear factor kappa-B kinase subunit alpha isoform X2 [K04467; EC 2.7.11.10]
- CCND1 (102996914): G1/S-specific cyclin-D1 [K04503]
- IL1B (102994188): interleukin-1 beta [K04519]
- BCL2L1 (102980439): bcl-2-like protein 1 isoform X1 [K04570]
- STAT3 (102976764): signal transducer and activator of transcription 3 isoform X1 [K04692]
- IRF9 (102992486): interferon regulatory factor 9 isoform X1 [K04693]
- MYD88 (102974002): myeloid differentiation primary response protein MyD88 isoform X1 [K04729]
- IRAK1 (112062410): interleukin-1 receptor-associated kinase 1 [K04730; EC 2.7.11.1]
- IRAK4 (102982312): interleukin-1 receptor-associated kinase 4 isoform X1 [K04733; EC 2.7.11.1]
- NFKBIA (102973672): NF-kappa-B inhibitor alpha [K04734]
- RELA (102974198): transcription factor p65 isoform X1 [K04735]
- IL2RA (102974550): interleukin-2 receptor subunit alpha [K05068]
- IL2RB (102995923): interleukin-2 receptor subunit beta [K05069]
- IL2RG (102979617): cytokine receptor common subunit gamma isoform X1 [K05070]
- IFNAR1 (102991034): interferon alpha/beta receptor 1 [K05130]
- IFNAR2 (102989482): interferon alpha/beta receptor 2 isoform X1 [K05131]
- TLR7 (102990770): toll-like receptor 7 isoform X1 [K05404]
- IL6 (102980126): interleukin-6 [K05405]
- IL12A (102982335): interleukin-12 subunit alpha [K05406]
- TBK1 (102994775): serine/threonine-protein kinase TBK1 isoform X1 [K05410; EC 2.7.11.10]
- IRF3 (102986279): interferon regulatory factor 3 isoform X1 [K05411]
- 102980314: interferon alpha [K05414]
- 112065747: interferon alpha [K05414]
- IFNB1 (102990155): interferon beta [K05415]
- IL12B (102980587): interleukin-12 subunit beta [K05425]
- IL2 (102990654): interleukin-2 [K05429]
- MSN (102994837): moesin isoform X2 [K05763]
- CD3D (102979567): T-cell surface glycoprotein CD3 delta chain [K06450]
- CD3E (102979279): T-cell surface glycoprotein CD3 epsilon chain [K06451]
- CD3G (102980039): T-cell surface glycoprotein CD3 gamma chain [K06452]
- CD28 (102974216): LOW QUALITY PROTEIN: T-cell-specific surface glycoprotein CD28 [K06470]
- SLAMF1 (102988871): signaling lymphocytic activation molecule family member 1 [K06536]
- CD209 (102993603): CD209 antigen [K06563]
- CDKN1B (102981902): cyclin-dependent kinase inhibitor 1B [K06624]
- CCNE1 (102980091): G1/S-specific cyclin-E1 [K06626]
- CCNE2 (102988829): G1/S-specific cyclin-E2 isoform X1 [K06626]
- IKBKB (102976706): inhibitor of nuclear factor kappa-B kinase subunit beta [K07209; EC 2.7.11.10]
- IKBKG (102980964): NF-kappa-B essential modulator [K07210]
- 114485485: NF-kappa-B essential modulator-like isoform X1 [K07210]
- IKBKE (102994478): inhibitor of nuclear factor kappa-B kinase subunit epsilon isoform X1 [K07211; EC 2.7.11.10]
- RAB9A (102987648): ras-related protein Rab-9A [K07899]
- RAB9B (102981165): ras-related protein Rab-9B [K07900]
- 102977457: cytochrome c [K08738]
- 102978194: cytochrome c [K08738]
- 102978471: cytochrome c [K08738]
- 102980282: cytochrome c [K08738]
- 102986675: cytochrome c [K08738]
- 112063874: cytochrome c [K08738]
- CYCS (112066660): cytochrome c [K08738]
- IRF7 (102996452): interferon regulatory factor 7 isoform X1 [K09447]
- 102976277: bcl-2-binding component 3, isoforms 1/2 [K10132]
- RCHY1 (102994412): RING finger and CHY zinc finger domain-containing protein 1 isoform X1 [K10144; EC 2.3.2.27]
- TP73 (102990708): tumor protein p73 [K10148]
- CCND2 (102981679): G1/S-specific cyclin-D2 [K10151]
- CCND3 (102987349): G1/S-specific cyclin-D3 isoform X1 [K10152]
- TLR2 (102976342): toll-like receptor 2 [K10159]
- TLR4 (102983076): toll-like receptor 4 isoform X1 [K10160]
- 102979856: toll-like receptor 9 [K10161]
- JAK1 (102988182): tyrosine-protein kinase JAK1 [K11217; EC 2.7.10.2]
- JAK3 (102990026): tyrosine-protein kinase JAK3 [K11218; EC 2.7.10.2]
- TYK2 (102985137): non-receptor tyrosine-protein kinase TYK2 isoform X1 [K11219; EC 2.7.10.2]
- STAT1 (102977655): signal transducer and activator of transcription 1-alpha/beta isoform X1 [K11220]
- STAT2 (102981574): signal transducer and activator of transcription 2 [K11221]
- 102978994: signal transducer and activator of transcription 5A [K11223]
- STAT5B (102994339): signal transducer and activator of transcription 5B [K11224]
- TNFAIP3 (102991611): tumor necrosis factor alpha-induced protein 3 isoform X1 [K11859; EC 3.4.19.12]
- 102983864: low affinity immunoglobulin gamma Fc region receptor II isoform X1 [K12560]
- RIGI (102977378): LOW QUALITY PROTEIN: antiviral innate immune response receptor RIG-I [K12646; EC 5.6.2.6]
- IFIH1 (102994692): interferon-induced helicase C domain-containing protein 1 [K12647; EC 5.6.2.6]
- AP5S1 (102978512): AP-5 complex subunit sigma-1 isoform X2 [K12648]
- ADAR (102979811): double-stranded RNA-specific adenosine deaminase isoform X1 [K12968; EC 3.5.4.37]
- BAK1 (102991092): bcl-2 homologous antagonist/killer [K14021]
- OAS2 (102995339): 2'-5'-oligoadenylate synthase 2 isoform X1 [K14216; EC 2.7.7.84]
- OAS1 (102995791): 2'-5'-oligoadenylate synthase 1 isoform X1 [K14216; EC 2.7.7.84]
- 102996067: 2'-5'-oligoadenylate synthase 1-like [K14216; EC 2.7.7.84]
- RACK1 (102985363): guanine nucleotide-binding protein subunit beta-2-like 1 protein [K14753]
- 102982101: interferon-induced GTP-binding protein Mx [K14754]
- EIF2AK2 (102977777): interferon-induced, double-stranded RNA-activated protein kinase [K16195; EC 2.7.11.1]
- CBLB (102980192): E3 ubiquitin-protein ligase CBL-B isoform X1 [K22517; EC 2.3.2.27]
